CTP biosynthesis via de novo pathway in Epilithonimonas xixisoli

Class: Pyrimidine metabolism. Proteins placed by automatic annotation (unreviewed entries).

Sub-pathway: UDP from UMP (UMPK route)
Step 1 of 1: UMP kinase (EC 2.7.4.22). Genes: pyrH (B0I22_0970, A0A4R8I9W4)
  UMP + ATP = UDP + ADP [RHEA:24400]

Sub-pathway: CTP from UDP
Step 2 of 2: CTP synthase (glutamine hydrolyzing) (EC 6.3.4.2). Genes: pyrG (B0I22_0187, A0A4R8IGX8)
  UTP + L-glutamine + ATP + H2O = CTP + L-glutamate + ADP + phosphate + 2 H(+) [RHEA:26426]
  L-glutamine + H2O = L-glutamate + NH4(+) [RHEA:15889]
  UTP + NH4(+) + ATP = CTP + ADP + phosphate + 2 H(+) [RHEA:16597]
